AMP biosynthesis via salvage pathway in Stieleria neptunia

Class: Purine metabolism. Proteins placed by automatic annotation (unreviewed entries).

Sub-pathway: AMP from ADP
Step 1 of 1: adenylate kinase (EC 2.7.4.3). Genes: adk_1 (Enr13x_33290, A0A518HRJ6), adk_2 (Enr13x_50530, A0A518HWE5), adk_3 (Enr13x_58020, A0A518HYH7)
  AMP + ATP = 2 ADP [RHEA:12973]

Sub-pathway: AMP from adenine
Step 1 of 1: adenine phosphoribosyltransferase (EC 2.4.2.7). Genes: apt (Enr13x_33660, A0A518HRM5)
  AMP + diphosphate = 5-phospho-alpha-D-ribose 1-diphosphate + adenine [RHEA:16609]

Not placed at a step:
Other members. Genes: iolC_2 (Enr13x_16660, A0A518HLU7)
